Terpenoid backbone biosynthesis in unclassified Sutterella (metagenomic species pangenome msp_1887)
Subsystem of Gut microbiome atlas model msp_1887, a genome-scale metabolic model of unclassified Sutterella (metagenomic species pangenome msp_1887). It holds 13 reactions.
The model file names no subsystems; reactions are grouped by the subsystem or pathway that their identifiers have in BiGG, VMH, KEGG or MetaCyc, so a group may be only a fragment of its pathway.

reaction | equation | compartment | EC | gene rule | PMID
rxn01500: (R)-Mevalonate:NAD+ oxidoreductase (CoA-acetylating) | 2 NAD + CoA + Mevalonic acid ⇌ 2 NADH + 2 H+ + HMG-CoA | cytosol | 1.1.1.88 | - | -
rxn02322: ATP:(R)-5-phosphomevalonate phosphotransferase | ATP + 5-phosphomevalonate ⇌ ADP + 5-diphosphomevalonate | cytosol | 2.7.4.2 | - | -
rxn00829: ATP:(R)-5-diphosphomevalonate carboxy-lyase (dehydrating) | ATP + 5-diphosphomevalonate → ADP + Phosphate + CO2 + Isopentenyldiphosphate | cytosol | 4.1.1.33 | - | -
rxn00830: Isopentenyl-diphosphate delta3-delta2-isomerase | Isopentenyldiphosphate ⇌ DMAPP | cytosol | 5.3.3.2 | - | -
rxn01213: Dimethylallyl-diphosphate:isopentenyl-diphosphate | Isopentenyldiphosphate + DMAPP → PPi + Geranyldiphosphate | cytosol | 2.5.1.1, 2.5.1.10, 2.5.1.29 | - | -
rxn01466: Geranyl-diphosphate:isopentenyl-diphosphate geranyltrans-transferase | Isopentenyldiphosphate + Geranyldiphosphate → PPi + Farnesyldiphosphate | cytosol | 2.5.1.1, 2.5.1.10, 2.5.1.29 | - | -
rxn10785: decaprenyl synthase | 7 Isopentenyldiphosphate + Farnesyldiphosphate → 7 PPi + all trans Decaprenyl diphosphate | cytosol | 2.5.1.91 | - | -
rxn04308: di-trans,poly-cis-Decaprenyl-diphosphate:isopentenyl-diphosphate | 7 Isopentenyldiphosphate + trans,trans,cis-Geranylgeranyl diphosphate → 7 PPi + Bactoprenyl diphosphate | cytosol | 2.5.1.31 | - | -
rxn03908: ATP: 4-(Cytidine 5'-diphospho)-2-C-methyl-D-erythritol | ATP + 4--cytidine5-diphospho-2-C-methyl-D-erythritol ⇌ ADP + 2-phospho-4--cytidine5-diphospho-2-C-methyl-D-erythritol | cytosol | 2.7.1.148 | - | -
rxn03958: 1-Deoxy-D-xylulose-5-phosphate isomeroreductase | NADP + 2-C-methyl-D-erythritol4-phosphate ⇌ NADPH + H+ + 1-deoxy-D-xylulose5-phosphate | cytosol | 1.1.1.267 | - | -
rxn14070: (E)-4-hydroxy-3-methylbut-2-en-1-yl-diphosphate:oxidized ferredoxinoxidoreductase (hydrating) | 2-C-methyl-D-erythritol2-4-cyclodiphosphate + 2 Reducedferredoxin ⇌ H2O + 1-Hydroxy-2-methyl-2-butenyl 4-diphosphate + 2 Oxidizedferredoxin | cytosol | 1.17.7.1 | - | -
rxn04113: isopentenyl-diphosphate:NAD(P)+ oxidoreductase | NADPH + H+ + 1-Hydroxy-2-methyl-2-butenyl 4-diphosphate → H2O + NADP + Isopentenyldiphosphate | cytosol | 1.17.1.2 | - | -
rxn08352: 1-hydroxy-2-methyl-2-(E)-butenyl 4-diphosphate reductase (dmpp) | NADH + H+ + 1-Hydroxy-2-methyl-2-butenyl 4-diphosphate → H2O + NAD + DMAPP | cytosol | 1.17.1.2 | - | -